A KEGG organism pathway
Organism: Thermococcus indicus (Prokaryotes > Archaea > Methanobacteriota > Thermococcus)
Projected from a reference pathway through KEGG orthologs, so not all of it need apply to this organism.

[Reactions]
* L-Aspartate => 4-Phospho-L-aspartate. ATP + L-Aspartate <=> ADP + 4-Phospho-L-aspartate (R00480, EC 2.7.2.4). Catalysed by aspartate kinase: FH039_03400.
* Sulfate => Adenylyl sulfate. ATP + Sulfate <=> Diphosphate + Adenylyl sulfate (R00529, EC 2.7.7.4). Catalysed by sulfate adenylyltransferase: sat (FH039_01750).
* Pyruvate + L-Aspartate 4-semialdehyde => (2S,4S)-4-Hydroxy-2,3,4,5-tetrahydrodipicolinate. L-Aspartate 4-semialdehyde + Pyruvate <=> (2S,4S)-4-Hydroxy-2,3,4,5-tetrahydrodipicolinate + H2O (R10147, EC 4.3.3.7). Catalysed by 4-hydroxy-tetrahydrodipicolinate synthase: FH039_05775.

[Other genes on the map]
* asd (FH039_03410): aspartate-semialdehyde dehydrogenase [K00133; EC 1.2.1.11]

Name of this pathway: Monobactam biosynthesis - Thermococcus indicus
KEGG pathway tic00261
Class: Metabolism > Biosynthesis of other secondary metabolites
